Organism: Levilactobacillus suantsaiihabitans. Proteins placed by automatic annotation (unreviewed entries).

Sub-pathway: 5,6,7,8-tetrahydrofolate from 7,8-dihydrofolate
Step 1 of 1: dihydrofolate reductase (EC 1.5.1.3). Genes: EGT51_06055 (A0A4Z0JBC0)
  (6S)-5,6,7,8-tetrahydrofolate + NADP(+) = 7,8-dihydrofolate + NADPH + H(+) [RHEA:15009]

Pathway: tetrahydrofolate biosynthesis (cofactor biosynthesis) in Levilactobacillus suantsaiihabitans.
